Gluconeogenesis in Apteryx mantelli

Class: Carbohydrate biosynthesis. Proteins placed by automatic annotation (unreviewed entries).

Member: phosphoenolpyruvate carboxykinase (GTP) (EC 4.1.1.32). Genes: PCK1 (A0A8B7JA84)
  oxaloacetate + GTP = phosphoenolpyruvate + GDP + CO2 [RHEA:10388]
  L-seryl-[protein] + GTP = O-phospho-L-seryl-[protein] + GDP + H(+) [RHEA:64020]
Member: fructose-bisphosphatase (EC 3.1.3.11). Genes: LOC106484151 (A0A8B7IFR8)
  beta-D-fructose 1,6-bisphosphate + H2O = beta-D-fructose 6-phosphate + phosphate [RHEA:11064]
Other members. Genes: G6PC2 (A0A8B7JZJ8)
